Cagra.2240s0021 targets
Capsella grandiflora, PlantRegMap

Method: promoter motif matches that lie in conserved elements or pass the FunTFBS conservation filter

Targets with a functional binding site (FunTFBS) (12):
Cagra.10840s0006 Cagra.2519s0019 Cagra.0926s0013 Cagra.0427s0010 Cagra.0964s0004 Cagra.1968s0002 Cagra.0179s0012 Cagra.2438s0015 Cagra.1062s0048 Cagra.2460s0032 Cagra.0248s0037 Cagra.6207s0002

Targets with a motif in a conserved element (38):
Cagra.0027s0005, Cagra.0084s0028, Cagra.0084s0087, Cagra.0084s0088, Cagra.0133s0007, Cagra.0133s0008, Cagra.0157s0007, Cagra.0342s0026, Cagra.0558s0010, Cagra.0753s0012, Cagra.0812s0027, Cagra.0839s0006, Cagra.0909s0012, Cagra.1148s0010, Cagra.1305s0023, Cagra.15036s0042, Cagra.1549s0005, Cagra.1642s0051, Cagra.1642s0099, Cagra.1671s0081, Cagra.1681s0013, Cagra.1961s0064, Cagra.2007s0019, Cagra.2098s0069, Cagra.2129s0015,
Cagra.21883s0004, Cagra.2495s0015, Cagra.3055s0010, Cagra.3373s0005, Cagra.3706s0061, Cagra.4085s0001, Cagra.4290s0007, Cagra.5120s0003, Cagra.5641s0041, Cagra.5742s0012, Cagra.6160s0034, Cagra.6197s0005, Cagra.9217s0016
